A KEGG organism pathway
Organism: Chitinophaga agri (Prokaryotes > Bacteria > Bacteroidota > Chitinophaga)
Projected from a reference pathway through KEGG orthologs, so not all of it need apply to this organism.

Genes:
- rnc (GWR21_17460): ribonuclease III [K03685; EC 3.1.26.3]
- GWR21_14695: hypothetical protein [K18532; EC 2.7.4.3]

Name of this pathway: Ribosome biogenesis in eukaryotes - Chitinophaga agri
KEGG pathway chih03008
Class: Genetic Information Processing > Translation
